Sphingolipid metabolism - Apteryx rowi (Okarito brown kiwi)
KEGG pathway arow00600
Organism: Apteryx rowi (Okarito brown kiwi) (Eukaryotes > Animals > Birds > Palaeognathae)
The steps and any description are KEGG's general ones. This genome's genes are matched to them by orthology.
Class: Metabolism > Lipid metabolism

## Sphingosine biosynthesis (module M00099, complete in this genome)
(1) Palmitoyl-CoA => 3-Dehydrosphinganine. Palmitoyl-CoA + L-Serine <=> 3-Dehydrosphinganine + CoA + CO2 (R01281, EC 2.3.1.50). Catalysed by serine palmitoyltransferase: SPTLC3 (112965315), SPTLC2 (112961713), SPTLC1 (112973722).
(2) 3-Dehydrosphinganine => Sphinganine. Sphinganine + NADP+ <=> 3-Dehydrosphinganine + NADPH + H+ (R02978, EC 1.1.1.102). Catalysed by 3-dehydrosphinganine reductase: KDSR (112972770).
(3) Sphinganine => Dihydroceramide. Acyl-CoA + Sphinganine <=> CoA + Dihydroceramide (R06517, EC 2.3.1.291, 2.3.1.297, 2.3.1.298, 2.3.1.299). Catalysed by sphingoid base N-stearoyltransferase: CERS1 (112965583); sphingoid base N-palmitoyltransferase: CERS5 (112975208), CERS6 (112974982); very-long-chain ceramide synthase: CERS2 (112972525), CERS4 (112967620); very-long-chain ceramide synthase / ultra-long-chain ceramide synthase: CERS3 (112969803).
(4) Dihydroceramide => N-Acylsphingosine. Dihydroceramide + 2 Ferrocytochrome b5 + Oxygen + 2 H+ <=> N-Acylsphingosine + 2 Ferricytochrome b5 + 2 H2O (R06519, EC 1.14.19.17). Catalysed by sphingolipid 4-desaturase/C4-monooxygenase: DEGS2 (112972658), DEGS1 (112963436).
(5) N-Acylsphingosine => Sphingosine. N-Acylsphingosine + H2O <=> Fatty acid + Sphingosine (R01494, EC 3.5.1.23). Catalysed by alkaline ceramidase: ACER2 (112969837), 112972300; acid ceramidase: ASAH1 (112969367); neutral ceramidase: ASAH2 (112973221).

## Lactosylceramide biosynthesis (module M00066, complete in this genome)
(1) N-Acylsphingosine => Glucosylceramide. UDP-glucose + N-Acylsphingosine <=> UDP + Glucosylceramide (R01497, EC 2.4.1.80). Catalysed by ceramide glucosyltransferase: UGCG (112964007).
(2) Glucosylceramide => Lactosylceramide. Glucosylceramide + UDP-alpha-D-galactose <=> Lactosylceramide + UDP (R03354, EC 2.4.1.274). Catalysed by beta-1,4-galactosyltransferase 6: 112976326; beta-1,4-galactosyltransferase 5: B4GALT5 (112961832).

## Sphingosine degradation (module M00100, complete in this genome)
(1) Sphingosine => Sphingosine 1-phosphate. Sphingosine + ATP <=> Sphingosine 1-phosphate + ADP (R01926, EC 2.7.1.91). Catalysed by sphingosine kinase: SPHK1 (112977766).
(2) Sphingosine 1-phosphate => Ethanolamine phosphate. Sphingosine 1-phosphate <=> Ethanolamine phosphate + Hexadecenal (R06516, EC 4.1.2.27). Catalysed by sphinganine-1-phosphate aldolase: SGPL1 (112968634).

## Sulfoglycolipids biosynthesis, ceramide/1-alkyl-2-acylglycerol => sulfatide/seminolipid (module M00067, complete in this genome)
(1) N-Acylsphingosine => Galactosylceramide. UDP-alpha-D-galactose + N-Acylsphingosine <=> UDP + Galactosylceramide (R01500, EC 2.4.1.47). Catalysed by ceramide galactosyltransferase: 112977284, 112967517, 112974891.
(2) Galactosylceramide => Sulfatide. 3'-Phosphoadenylyl sulfate + Galactosylceramide <=> Adenosine 3',5'-bisphosphate + Sulfatide (R04017, EC 2.8.2.11). Catalysed by galactosylceramide sulfotransferase: GAL3ST1 (112971304).
(3) New starting compound: 1-Alkyl-2-acylglycerol => Galactosyl-1-alkyl-2-acylglycerol. 1-Alkyl-2-acylglycerol + UDP-alpha-D-galactose <=> Galactosyl-1-alkyl-2-acylglycerol + UDP (R10804, EC 2.4.1.47). Catalysed by ceramide galactosyltransferase: 112977284, 112967517, 112974891.
(4) Galactosyl-1-alkyl-2-acylglycerol => Seminolipid. 3'-Phosphoadenylyl sulfate + Galactosyl-1-alkyl-2-acylglycerol <=> Adenosine 3',5'-bisphosphate + Seminolipid (R10805, EC 2.8.2.11). Catalysed by galactosylceramide sulfotransferase: GAL3ST1.

## Further reactions
  Dihydroceramide => Sphinganine. Dihydroceramide + H2O <=> Fatty acid + Sphinganine (R06518, EC 3.5.1.23). Catalysed by dihydroceramidase: ACER3 (112972076); acid ceramidase: ASAH1; neutral ceramidase: ASAH2.
  Sphinganine => Sphinganine 1-phosphate. ATP + Sphinganine <=> ADP + Sphinganine 1-phosphate (R02976, EC 2.7.1.91). Catalysed by sphingosine kinase: SPHK1.
  Sphinganine 1-phosphate => Ethanolamine phosphate. Sphinganine 1-phosphate <=> Ethanolamine phosphate + Hexadecanal (R02464, EC 4.1.2.27). Catalysed by sphinganine-1-phosphate aldolase: SGPL1.
  Sphinganine 1-phosphate => Sphinganine. Sphinganine 1-phosphate + H2O <=> Sphinganine + Orthophosphate (R06520, EC 3.1.3.4). Catalysed by phospholipid phosphatase: PLPP1 (112964502), PLPP3 (112972833), PLPP2 (112973892); sphingosine-1-phosphate phosphatase 1: SGPP1 (112976905); sphingosine-1-phosphate phosphotase 2: SGPP2 (112969612).
  Phytoceramide => Phytosphingosine. Phytoceramide + H2O <=> Fatty acid + Phytosphingosine (R06528, EC 3.5.1.23). Catalysed by acid ceramidase: ASAH1; neutral ceramidase: ASAH2.
  N-Acylsphingosine => Ceramide 1-phosphate. ATP + N-Acylsphingosine <=> ADP + Ceramide 1-phosphate (R01495, EC 2.7.1.138). Catalysed by ceramide kinase: CERK (112960899).
  Ceramide 1-phosphate => N-Acylsphingosine. Ceramide 1-phosphate + H2O <=> N-Acylsphingosine + Orthophosphate (R06522, EC 3.1.3.4). Catalysed by phospholipid phosphatase: PLPP1, PLPP3, PLPP2; sphingosine-1-phosphate phosphatase 1: SGPP1; sphingosine-1-phosphate phosphotase 2: SGPP2.
  Galactosylceramide => N-Acylsphingosine. Galactosylceramide + H2O <=> D-Galactose + N-Acylsphingosine (R03617, EC 3.2.1.46). Catalysed by galactosylceramidase: GALC (112972624).
  Sphingomyelin => N-Acylsphingosine. Sphingomyelin + H2O <=> N-Acylsphingosine + Choline phosphate (R02541, EC 3.1.4.12). Catalysed by sphingomyelin phosphodiesterase: SMPD1 (112962033); sphingomyelin phosphodiesterase 2: SMPD2 (112961436); sphingomyelin phosphodiesterase 3: SMPD3 (112967523); sphingomyelin phosphodiesterase 4: SMPD4 (112970546); ectonucleotide pyrophosphatase/phosphodiesterase family member 7: ENPP7 (112965985).
  N-Acylsphingosine <=> Sphingomyelin. N-Acylsphingosine + Phosphatidylcholine <=> Sphingomyelin + 1,2-Diacyl-sn-glycerol (R08969, EC 2.7.8.27). Catalysed by sphingomyelin synthase / ceramide phosphoethanolamine synthase / phosphatidylethanolamine phospholipase C: SGMS2 (112972219), SGMS1 (112973290).
  N-Acylsphingosine => Ceramide phosphoethanolamine. Phosphatidylethanolamine + N-Acylsphingosine <=> Ceramide phosphoethanolamine + 1,2-Diacyl-sn-glycerol (R13541, EC 2.7.8.48). Catalysed by sphingomyelin synthase / ceramide phosphoethanolamine synthase / phosphatidylethanolamine phospholipase C: SGMS2, SGMS1.
  Digalactosylceramide => Galactosylceramide. Digalactosylceramide + H2O <=> Galactosylceramide + D-Galactose (R04019, EC 3.2.1.22). Catalysed by alpha-galactosidase: GLA (112966297).
  Sulfatide => Galactosylceramide. Sulfatide + H2O <=> Galactosylceramide + Sulfate (R04856, EC 3.1.6.8). Catalysed by arylsulfatase A: ARSA (112968659).
  Digalactosylceramide => Digalactosylceramide sulfate. 3'-Phosphoadenylyl sulfate + Digalactosylceramide <=> Adenosine 3',5'-bisphosphate + Digalactosylceramide sulfate (R05105, EC 2.8.2.11). Catalysed by galactosylceramide sulfotransferase: GAL3ST1.
  Sphingosine => N-Acylsphingosine. Acyl-CoA + Sphingosine <=> CoA + N-Acylsphingosine (R01496, EC 2.3.1.291, 2.3.1.297, 2.3.1.298, 2.3.1.299). Catalysed by sphingoid base N-stearoyltransferase: CERS1; sphingoid base N-palmitoyltransferase: CERS5, CERS6; very-long-chain ceramide synthase: CERS2, CERS4; very-long-chain ceramide synthase / ultra-long-chain ceramide synthase: CERS3.
  Sphingosine => Psychosine. UDP-alpha-D-galactose + Sphingosine <=> UDP + Psychosine (R01928, EC 2.4.1.47). Catalysed by ceramide galactosyltransferase: 112977284, 112967517, 112974891.
  Psychosine => Sphingosine. Psychosine + H2O <=> D-Galactose + Sphingosine (R13179, EC 3.2.1.46). Catalysed by galactosylceramidase: GALC.
  Glucosylceramide => N-Acylsphingosine. Glucosylceramide + H2O <=> D-Glucose + N-Acylsphingosine (R01498, EC 3.2.1.45). Catalysed by glucosylceramidase: 112978242, 112978243, 112978244; non-lysosomal glucosylceramidase: GBA2 (112976244).
  Lactosylceramide => Glucosylceramide. Lactosylceramide + H2O <=> Glucosylceramide + D-Galactose (R03355, EC 3.2.1.23). Catalysed by beta-galactosidase: GLB1 (112977679).
  Lactosylceramide => Lactosylceramide sulfate. 3'-Phosphoadenylyl sulfate + Lactosylceramide <=> Adenosine 3',5'-bisphosphate + Lactosylceramide sulfate (R12960, EC 2.8.2.11). Catalysed by galactosylceramide sulfotransferase: GAL3ST1.
  Lactosylceramide sulfate => Lactosylceramide. Lactosylceramide sulfate + H2O <=> Lactosylceramide + Sulfate (R12961, EC 3.1.6.8). Catalysed by arylsulfatase A: ARSA.
  Lactosylceramide sulfate => Gangliotriaosylceramide-II3 sulfate. UDP-N-acetyl-D-galactosamine + Lactosylceramide sulfate <=> UDP + Gangliotriaosylceramide-II3 sulfate (R12962, EC 2.4.1.92). Catalysed by (N-Acetylneuraminyl)-galactosylglucosylceramide N-acetylgalactosaminyltransferase: B4GALNT1 (112961595).
  Gangliotriaosylceramide-II3 sulfate => Lactosylceramide sulfate. Gangliotriaosylceramide-II3 sulfate + H2O <=> Lactosylceramide sulfate + N-Acetyl-D-galactosamine (R12963, EC 3.2.1.52). Catalysed by hexosaminidase: HEXA (112967258), HEXB (112961805).
  Sphingosine 1-phosphate => Sphingosine. Sphingosine 1-phosphate + H2O <=> Sphingosine + Orthophosphate (R06521, EC 3.1.3.4). Catalysed by phospholipid phosphatase: PLPP1, PLPP3, PLPP2; sphingosine-1-phosphate phosphatase 1: SGPP1; sphingosine-1-phosphate phosphotase 2: SGPP2.
  GM4 => Galactosylceramide. Galactosylceramide + N-Acetylneuraminate <=> GM4 + H2O (R04018, EC 3.2.1.18). Catalysed by sialidase-2/3/4: NEU3 (112975292), NEU4 (112972270), NEU2 (112972914).
  Globoside => alpha-D-Galactosyl-(1->4)-beta-D-galactosyl-(1->4)-beta-D-glucosyl-(1<->1)-ceramide. alpha-D-Galactosyl-(1->4)-beta-D-galactosyl-(1->4)-beta-D-glucosyl-(1<->1)-ceramide + N-Acetyl-D-galactosamine <=> Globoside + H2O (R04184, EC 3.2.1.52). Catalysed by hexosaminidase: HEXA, HEXB.
  alpha-D-Galactosyl-(1->4)-beta-D-galactosyl-(1->4)-beta-D-glucosyl-(1<->1)-ceramide => Lactosylceramide. alpha-D-Galactosyl-(1->4)-beta-D-galactosyl-(1->4)-beta-D-glucosyl-(1<->1)-ceramide + H2O <=> D-Galactose + Lactosylceramide (R03618, EC 3.2.1.22). Catalysed by alpha-galactosidase: GLA.
  D-Galactosyl-N-acetyl-D-galactosaminyl-(N-acetylneuraminyl)-D-galactosyl-D-glucosylceramide => N-Acetyl-D-galactosaminyl-(N-acetylneuraminyl)-D-galactosyl-D-glucosylceramide. D-Galactosyl-N-acetyl-D-galactosaminyl-(N-acetylneuraminyl)-D-galactosyl-D-glucosylceramide + H2O <=> N-Acetyl-D-galactosaminyl-(N-acetylneuraminyl)-D-galactosyl-D-glucosylceramide + D-Galactose (R04633, EC 3.2.1.23). Catalysed by beta-galactosidase: GLB1.
  N-Acetyl-D-galactosaminyl-(N-acetylneuraminyl)-D-galactosyl-D-glucosylceramide => GM3. N-Acetyl-D-galactosaminyl-(N-acetylneuraminyl)-D-galactosyl-D-glucosylceramide + H2O <=> GM3 + N-Acetyl-D-galactosamine (R04586, EC 3.2.1.52). Catalysed by hexosaminidase: HEXA, HEXB.
  GM3 => Lactosylceramide. Lactosylceramide + N-Acetylneuraminate <=> GM3 + H2O (R03491, EC 3.2.1.18). Catalysed by sialidase-2/3/4: NEU3, NEU4, NEU2.
  GA1 => GA2. GA1 + H2O <=> GA2 + D-Galactose (R05112, EC 3.2.1.23). Catalysed by beta-galactosidase: GLB1.
  GA2 => Lactosylceramide. GA2 + H2O <=> Lactosylceramide + N-Acetyl-D-galactosamine (R03492, EC 3.2.1.52). Catalysed by hexosaminidase: HEXA, HEXB.
  D-Glucosylsphingosine => Sphingosine. D-Glucosylsphingosine + H2O <=> D-Glucose + Sphingosine (R13178, EC 3.2.1.45). Catalysed by glucosylceramidase: 112978242, 112978243, 112978244; non-lysosomal glucosylceramidase: GBA2.

## Other genes on the map
  GM2A (112978168): ganglioside GM2 activator [K12383]
  PSAP (112968617): prosaposin isoform X1 [K12382]

## Modules complete in this genome
  Lactosylceramide biosynthesis (M00066)
  Sphingosine biosynthesis (M00099)
  Sphingosine degradation (M00100)
  Sulfoglycolipids biosynthesis, ceramide/1-alkyl-2-acylglycerol => sulfatide/seminolipid (M00067)
  Ceramide biosynthesis (M00094)
